# Aminoacyl-tRNA biosynthesis - Pseudoalteromonas lipolytica
KEGG pathway pdj00970
Organism: Pseudoalteromonas lipolytica (Prokaryotes > Bacteria > other Gammaproteobacteria > Pseudoalteromonas)
Projected from a reference pathway through KEGG orthologs, so not all of it need apply to this organism.
Class: Genetic Information Processing > Translation

## Reactions
  L-Tyrosine => L-Tyrosyl-tRNA(Tyr). ATP + L-Tyrosine + tRNA(Tyr) <=> AMP + Diphosphate + L-Tyrosyl-tRNA(Tyr) (R02918, EC 6.1.1.1). Catalysed by tyrosyl-tRNA synthetase: D0907_04315.
  L-Alanine => L-Alanyl-tRNA. ATP + L-Alanine + tRNA(Ala) <=> AMP + Diphosphate + L-Alanyl-tRNA (R03038, EC 6.1.1.7). Catalysed by alanyl-tRNA synthetase: D0907_04255.
  L-Arginine => L-Arginyl-tRNA(Arg). ATP + L-Arginine + tRNA(Arg) <=> AMP + Diphosphate + L-Arginyl-tRNA(Arg) (R03646, EC 6.1.1.19). Catalysed by arginyl-tRNA synthetase: D0907_03990.
  L-Asparagine => L-Asparaginyl-tRNA(Asn). ATP + L-Asparagine + tRNA(Asn) <=> AMP + Diphosphate + L-Asparaginyl-tRNA(Asn) (R03648, EC 6.1.1.22). Catalysed by asparaginyl-tRNA synthetase: D0907_08580.
  L-Cysteine => L-Cysteinyl-tRNA(Cys). ATP + L-Cysteine + tRNA(Cys) <=> AMP + Diphosphate + L-Cysteinyl-tRNA(Cys) (R03650, EC 6.1.1.16). Catalysed by cysteinyl-tRNA synthetase: D0907_05395.
  L-Glutamine => Glutaminyl-tRNA. ATP + L-Glutamine + tRNA(Gln) <=> AMP + Diphosphate + Glutaminyl-tRNA (R03652, EC 6.1.1.18). Catalysed by glutaminyl-tRNA synthetase: glnS (D0907_07715).
  Glycine => Glycyl-tRNA(Gly). ATP + Glycine + tRNA(Gly) <=> AMP + Diphosphate + Glycyl-tRNA(Gly) (R03654, EC 6.1.1.14). Catalysed by glycyl-tRNA synthetase alpha chain: glyQ (D0907_00240); glycyl-tRNA synthetase beta chain: D0907_00245.
  L-Histidine => L-Histidyl-tRNA(His). ATP + L-Histidine + tRNA(His) <=> AMP + Diphosphate + L-Histidyl-tRNA(His) (R03655, EC 6.1.1.21). Catalysed by histidyl-tRNA synthetase: D0907_19100.
  L-Isoleucine => L-Isoleucyl-tRNA(Ile). ATP + L-Isoleucine + tRNA(Ile) <=> AMP + Diphosphate + L-Isoleucyl-tRNA(Ile) (R03656, EC 6.1.1.5). Catalysed by isoleucyl-tRNA synthetase: D0907_11075.
  L-Leucine => L-Leucyl-tRNA. ATP + L-Leucine + tRNA(Leu) <=> AMP + Diphosphate + L-Leucyl-tRNA (R03657, EC 6.1.1.4). Catalysed by leucyl-tRNA synthetase: leuS (D0907_10550).
  L-Lysine => L-Lysyl-tRNA. ATP + L-Lysine + tRNA(Lys) <=> AMP + Diphosphate + L-Lysyl-tRNA (R03658, EC 6.1.1.6). Catalysed by lysyl-tRNA synthetase, class II: lysS (D0907_04085).
  L-Methionine => L-Methionyl-tRNA. ATP + L-Methionine + tRNA(Met) <=> AMP + Diphosphate + L-Methionyl-tRNA (R03659, EC 6.1.1.10). Catalysed by methionyl-tRNA synthetase: D0907_07055.
  L-Methionyl-tRNA + 10-Formyltetrahydrofolate <=> Tetrahydrofolate + N-Formylmethionyl-tRNA (R03940, EC 2.1.2.9). Catalysed by methionyl-tRNA formyltransferase: D0907_00325.
  L-Phenylalanine => L-Phenylalanyl-tRNA(Phe). ATP + L-Phenylalanine + tRNA(Phe) <=> AMP + Diphosphate + L-Phenylalanyl-tRNA(Phe) (R03660, EC 6.1.1.20). Catalysed by phenylalanyl-tRNA synthetase alpha chain: D0907_06780; phenylalanyl-tRNA synthetase beta chain: D0907_06785.
  L-Proline => L-Prolyl-tRNA(Pro). ATP + L-Proline + tRNA(Pro) <=> AMP + Diphosphate + L-Prolyl-tRNA(Pro) (R03661, EC 6.1.1.15). Catalysed by prolyl-tRNA synthetase: D0907_08620.
  L-Serine => L-Seryl-tRNA(Ser). ATP + L-Serine + tRNA(Ser) <=> AMP + Diphosphate + L-Seryl-tRNA(Ser) (R03662, EC 6.1.1.11). Catalysed by seryl-tRNA synthetase: D0907_08890.
  L-Threonine => L-Threonyl-tRNA(Thr). ATP + L-Threonine + tRNA(Thr) <=> AMP + Diphosphate + L-Threonyl-tRNA(Thr) (R03663, EC 6.1.1.3). Catalysed by threonyl-tRNA synthetase: D0907_08820.
  L-Tryptophan => L-Tryptophanyl-tRNA(Trp). ATP + L-Tryptophan + tRNA(Trp) <=> AMP + Diphosphate + L-Tryptophanyl-tRNA(Trp) (R03664, EC 6.1.1.2). Catalysed by tryptophanyl-tRNA synthetase: trpS (D0907_14460).
  L-Valine => L-Valyl-tRNA(Val). ATP + L-Valine + tRNA(Val) <=> AMP + Diphosphate + L-Valyl-tRNA(Val) (R03665, EC 6.1.1.9). Catalysed by valyl-tRNA synthetase: D0907_13040.
  L-Aspartate => L-Aspartyl-tRNA(Asp). tRNA(Asp) + L-Aspartate + ATP <=> L-Aspartyl-tRNA(Asp) + Diphosphate + AMP (R05577, EC 6.1.1.12). Catalysed by aspartyl-tRNA synthetase: D0907_06550.
  L-Glutamate => L-Glutamyl-tRNA(Glu). tRNA(Glu) + L-Glutamate + ATP <=> L-Glutamyl-tRNA(Glu) + Diphosphate + AMP (R05578, EC 6.1.1.17). Catalysed by glutamyl-tRNA synthetase: D0907_03865.
  L-Serine => L-Seryl-tRNA(Sec). ATP + L-Serine + tRNA(Sec) <=> AMP + Diphosphate + L-Seryl-tRNA(Sec) (R08218, EC 6.1.1.11). Catalysed by seryl-tRNA synthetase: D0907_08890.

## Other genes on the map
  D0907_00410: tRNA-Ala [K14218]
  D0907_01840: tRNA-Ala [K14218]
  D0907_06125: tRNA-Ala [K14218]
  D0907_15235: tRNA-Ala [K14218]
  D0907_04100: tRNA-Arg [K14219]
  D0907_04105: tRNA-Arg [K14219]
  D0907_04110: tRNA-Arg [K14219]
  D0907_04115: tRNA-Arg [K14219]
  D0907_04515: tRNA-Arg [K14219]
  D0907_05415: tRNA-Arg [K14219]
  D0907_14195: tRNA-Arg [K14219]
  D0907_06240: tRNA-Asn [K14220]
  D0907_06245: tRNA-Asn [K14220]
  D0907_06250: tRNA-Asn [K14220]
  D0907_06255: tRNA-Asn [K14220]
  D0907_10260: tRNA-Asp [K14221]
  D0907_10265: tRNA-Asp [K14221]
  D0907_10270: tRNA-Asp [K14221]
  D0907_10275: tRNA-Asp [K14221]
  D0907_10280: tRNA-Asp [K14221]
  D0907_10285: tRNA-Asp [K14221]
  D0907_10290: tRNA-Asp [K14221]
  D0907_06705: tRNA-Cys [K14222]
  D0907_06730: tRNA-Cys [K14222]
  D0907_10465: tRNA-Gln [K14223]
  D0907_10480: tRNA-Gln [K14223]
  D0907_10490: tRNA-Gln [K14223]
  D0907_10500: tRNA-Gln [K14223]
  D0907_06130: tRNA-Glu [K14224]
  D0907_06135: tRNA-Glu [K14224]
  D0907_06140: tRNA-Glu [K14224]
  D0907_06145: tRNA-Glu [K14224]
  D0907_06150: tRNA-Glu [K14224]
  D0907_06155: tRNA-Glu [K14224]
  D0907_06160: tRNA-Glu [K14224]
  D0907_02240: tRNA-Gly [K14225]
  D0907_02245: tRNA-Gly [K14225]
  D0907_02250: tRNA-Gly [K14225]
  D0907_02255: tRNA-Gly [K14225]
  D0907_06700: tRNA-Gly [K14225]
  D0907_06715: tRNA-Gly [K14225]
  D0907_06725: tRNA-Gly [K14225]
  D0907_15780: tRNA-Gly [K14225]
  D0907_05420: tRNA-His [K14226]
  D0907_14920: tRNA-His [K14226]
  D0907_00405: tRNA-Ile [K14227]
  D0907_01835: tRNA-Ile [K14227]
  D0907_06710: tRNA-Leu [K14228]
  D0907_06720: tRNA-Leu [K14228]
  D0907_06735: tRNA-Leu [K14228]
  D0907_10460: tRNA-Leu [K14228]
  D0907_10475: tRNA-Leu [K14228]
  D0907_10485: tRNA-Leu [K14228]
  D0907_10495: tRNA-Leu [K14228]
  D0907_10735: tRNA-Leu [K14228]
  D0907_13005: tRNA-Leu [K14228]
  D0907_09610: tRNA-Lys [K14229]
  D0907_09615: tRNA-Lys [K14229]
  D0907_09620: tRNA-Lys [K14229]
  D0907_09625: tRNA-Lys [K14229]
  D0907_09630: tRNA-Lys [K14229]
  D0907_09635: tRNA-Lys [K14229]
  D0907_09640: tRNA-Lys [K14229]
  D0907_00970: tRNA-Met [K14230]
  D0907_00975: tRNA-Met [K14230]
  D0907_00980: tRNA-Met [K14230]
  D0907_02135: tRNA-Met [K14230]
  D0907_05260: tRNA-Met [K14230]
  D0907_10455: tRNA-Met [K14230]
  D0907_10470: tRNA-Met [K14230]
  D0907_04385: tRNA-Phe [K14231]
  D0907_04395: tRNA-Phe [K14231]
  D0907_04405: tRNA-Phe [K14231]
  D0907_05410: tRNA-Pro [K14232]
  D0907_05425: tRNA-Pro [K14232]
  D0907_05430: tRNA-Pro [K14232]
  D0907_09715: tRNA-Pro [K14232]
  D0907_00530: tRNA-Ser [K14233]
  D0907_00535: tRNA-Ser [K14233]
  D0907_04095: tRNA-Ser [K14233]
  D0907_07505: tRNA-Ser [K14233]
  D0907_07510: tRNA-Ser [K14233]
  D0907_08730: tRNA-Ser [K14233]
  D0907_09600: tRNA-Ser [K14233]
  D0907_04390: tRNA-Thr [K14234]
  D0907_04400: tRNA-Thr [K14234]
  D0907_15775: tRNA-Thr [K14234]
  D0907_15790: tRNA-Thr [K14234]
  D0907_01920: tRNA-Trp [K14235]
  D0907_03965: tRNA-Trp [K14235]
  D0907_06445: tRNA-Tyr [K14236]
  D0907_06450: tRNA-Tyr [K14236]
  D0907_15785: tRNA-Tyr [K14236]
  D0907_06090: tRNA-Val [K14237]
  D0907_06095: tRNA-Val [K14237]
  D0907_06100: tRNA-Val [K14237]
  D0907_06105: tRNA-Val [K14237]
  D0907_06110: tRNA-Val [K14237]
  D0907_06115: tRNA-Val [K14237]
  D0907_06120: tRNA-Val [K14237]
  D0907_09020: tRNA-Val [K14237]
  D0907_09025: tRNA-Val [K14237]
